CTP biosynthesis via de novo pathway in Amycolatopsis vancoresmycina DSM 44592

Class: Pyrimidine metabolism. Proteins placed by automatic annotation (unreviewed entries).

Sub-pathway: UDP from UMP (UMPK route)
Step 1 of 1: UMP kinase (EC 2.7.4.22). Genes: pyrH (H480_07648, R1IFH1)
  UMP + ATP = UDP + ADP [RHEA:24400]

Sub-pathway: CTP from UDP
Step 2 of 2: CTP synthase (glutamine hydrolyzing) (EC 6.3.4.2). Genes: pyrG (H480_42080, R1FHJ1)
  UTP + L-glutamine + ATP + H2O = CTP + L-glutamate + ADP + phosphate + 2 H(+) [RHEA:26426]
